# Alanine, aspartate and glutamate metabolism - Mumia qirimensis
KEGG pathway mqr00250
Organism: Mumia qirimensis (Prokaryotes > Bacteria > Actinomycetota > Mumia)
Derived from the reference map by orthology, which does not show that the pathway is active here.
Only part of this genome's gene assignments is listed here.
Class: Metabolism > Amino acid metabolism

[Reactions]
4-Aminobutanoate <=> Succinate semialdehyde. 4-Aminobutanoate + 2-Oxoglutarate <=> Succinate semialdehyde + L-Glutamate (R01648, EC 2.6.1.19). Catalysed by 4-aminobutyrate aminotransferase / (S)-3-amino-2-methylpropionate transaminase / 5-aminovalerate transaminase: gabT (AB3M34_00695), gabT (AB3M34_16110).
L-Glutamate <=> Ammonia + 2-Oxoglutarate. L-Glutamate + NADP+ + H2O <=> 2-Oxoglutarate + Ammonia + NADPH + H+ (R00248, EC 1.4.1.13). Catalysed by glutamate synthase (NADPH) large chain: gltB (AB3M34_09365).
L-Glutamine + 2-Oxoglutarate => L-Glutamate. 2 L-Glutamate + NADP+ <=> L-Glutamine + 2-Oxoglutarate + NADPH + H+ (R00114, EC 1.4.1.13). Catalysed by glutamate synthase (NADPH) large chain: gltB.
L-Glutamine => Ammonia + L-Glutamate. L-Glutamine + H2O <=> L-Glutamate + Ammonia (R00256, EC 3.5.1.2, 6.3.5.5). Catalysed by carbamoyl-phosphate synthase large subunit: carB (AB3M34_10240); carbamoyl-phosphate synthase small subunit: carA (AB3M34_10235); phosphoribosylformylglycinamidine synthase subunit PurQ / glutaminase: purQ (AB3M34_02405).
L-Glutamine => Carbamoyl phosphate. 2 ATP + L-Glutamine + HCO3- + H2O <=> 2 ADP + Orthophosphate + L-Glutamate + Carbamoyl phosphate (R00575, EC 6.3.5.5). Catalysed by carbamoyl-phosphate synthase large subunit: carB; carbamoyl-phosphate synthase small subunit: carA.
L-Glutamine => D-Glucosamine 6-phosphate. L-Glutamine + D-Fructose 6-phosphate <=> L-Glutamate + D-Glucosamine 6-phosphate (R00768, EC 2.6.1.16). Catalysed by glutamine---fructose-6-phosphate transaminase (isomerizing): glmS (AB3M34_18385).
L-Glutamine => 5-Phosphoribosylamine. 5-Phosphoribosylamine + Diphosphate + L-Glutamate <=> L-Glutamine + 5-Phospho-alpha-D-ribose 1-diphosphate + H2O (R01072, EC 2.4.2.14). Catalysed by amidophosphoribosyltransferase: purF (AB3M34_02595).
Pyruvate => L-Alanine. L-Alanine + NAD+ + H2O <=> Pyruvate + Ammonia + NADH + H+ (R00396, EC 1.4.1.1). Catalysed by alanine dehydrogenase: ald (AB3M34_10600).
L-Aspartate <=> Oxaloacetate. L-Aspartate + 2-Oxoglutarate <=> Oxaloacetate + L-Glutamate (R00355, EC 2.6.1.1). Catalysed by aspartate aminotransferase: AB3M34_15495.
L-Aspartate => Oxaloacetate. L-Aspartate + H2O + Oxygen <=> Oxaloacetate + Ammonia + Hydrogen peroxide (R00357, EC 1.4.3.16). Catalysed by L-aspartate oxidase: nadB (AB3M34_17215).
N6-(1,2-Dicarboxyethyl)-AMP => Fumarate. N6-(1,2-Dicarboxyethyl)-AMP <=> Fumarate + AMP (R01083, EC 4.3.2.2). Catalysed by adenylosuccinate lyase: purB (AB3M34_02335).
N-(L-Arginino)succinate => Fumarate. N-(L-Arginino)succinate <=> Fumarate + L-Arginine (R01086, EC 4.3.2.1). Catalysed by argininosuccinate lyase: argH (AB3M34_10450).
